2070688.3 (emmamglass/ProbioticsAndWomensHealth): Histidine metabolism
Organism: Rubneribacter badeniensis
13 reactions and 14 genes.
The model file names no subsystems; reactions are grouped by the subsystem or pathway that their identifiers have in BiGG, VMH, KEGG or MetaCyc, so a group may be only a fragment of its pathway.
Identifiers like eyy:EGYY_20090 are KEGG genes, often of other species, which seem to stand in for this genome's matching genes.

1. Phosphoribosyladenosine Triphosphate:Pyrophosphate Phosphoribosyltransferase (rxn19213_c), EC 2.4.2.17
   ATP + PRPP -> Phosphoribosyl-ATP + PPi + H+  (cytosol)
   Genes: eyy:EGYY_20090

2. Phosphoribosyl-Atp Pyrophosphatase (rxn19898_c), EC 3.6.1.31
   H2O + Phosphoribosyl-ATP -> Phosphoribosyl-AMP + PPi + 2 H+  (cytosol)
   Genes: gpa:GPA_18270

3. 1-(5-phospho-D-ribosyl)-AMP 1,6-hydrolase (rxn30697_c), EC 3.5.4.19
   H2O + Phosphoribosyl-AMP <-> phosphoribosylformiminoaicar-phosphate  (cytosol)
   Genes: gpa:GPA_31870

4. 1-(5-Phosphoribosyl)-5-[(5-Phosphoribosylamino)Methylideneamino]Imidazole-4-Carboxamide Ketol-Isomerase (rxn20608_c), EC 5.3.1.16
   phosphoribosylformiminoaicar-phosphate <-> phosphoribulosylformimino-AICAR-phosphate  (cytosol)
   Genes: ele:Elen_1083

5. GLUTAMIDOTRANS-RXN (rxn19830_c), EC 2.4.2.-, 4.1.3.-, 4.3.2.10
   L-Glutamine + phosphoribulosylformimino-AICAR-phosphate -> L-Glutamate + D-erythro-imidazol-glycerol-phosphate + AICAR + H+  (cytosol)
   Genes: ele:Elen_1082 or eyy:EGYY_20030

6. 5-Amino-2-oxopentanoate:2-oxoglutarate aminotransferase (rxn38148_c), EC 2.6.1.9
   imidazole acetol-phosphate + L-Glutamate <-> L-histidinol-phosphate + 2-Oxoglutarate  (cytosol)
   Genes: gpa:GPA_31930

7. HISTIDPHOS-RXN (rxn30698_c), EC 3.1.3.15
   H2O + L-histidinol-phosphate -> L-Histidinol + Phosphate  (cytosol)
   Genes: eyy:EGYY_17530

8. Histidinol dehydrogenase (rxn19896_c), EC 1.1.1.23
   NAD + L-Histidinol <-> NADH + H+ + L-Histidinal  (cytosol)
   Genes: ele:Elen_1079

9. Histidinal dehydrogenase (rxn19892_c), EC 1.1.1.23
   L-Histidinal + H2O + NAD <-> NADH + 2 H+ + L-Histidine  (cytosol)
   Genes: ele:Elen_1079

10. L-Histidine Carboxy-Lyase (Histamine-Forming) (rxn32347_c), EC 4.1.1.22, 4.1.1.28
   L-Histidine + H+ -> Histamine + CO2  (cytosol)
   Genes: gpa:GPA_07450

11. 5-Formiminotetrahydrofolate:L-glutamate N-formiminotransferase (rxn01641_c), EC 2.1.2.5
   5-Formiminotetrahydrofolate + L-Glutamate <-> N-Formimino-L-glutamate + Tetrahydrofolate  (cytosol)
   Genes: ttr:Tter_0694

12. D-erythro-1-(Imidazol-4-yl)glycerol 3-phosphate hydro-lyase (rxn30708_c), EC 4.2.1.19
   D-erythro-imidazol-glycerol-phosphate -> H2O + imidazole acetol-phosphate  (cytosol)
   Genes: ele:Elen_1081

13. Imidazole acetaldehyde:NAD+ oxidoreductase (rxn32516_c), EC 1.2.1.3
   Imidazole acetaldehyde + H2O + NAD <-> 4-Imidazoleacetate + NADH + 2 H+  (cytosol)
   Genes: ele:Elen_1838 or eyy:EGYY_06650